ecModel_batch_improved (Yeast-Species-GEMs, ec_Lachancea_thermotolerans_GEM): Biosynthesis of secondary metabolites (part 5 of 6)
Organism: Lachancea thermotolerans
937 reactions and 260 genes.

651. B-ketoacyl-CoA reductase (3-hydroxyicosanoyl-CoA) (No1) (r_2164No1)
   H+ [endoplasmic reticulum membrane] + 3-oxoicosanoyl-CoA [endoplasmic reticulum membrane] + NADPH [endoplasmic reticulum membrane] + 2.3641e-06 prot_C5DIE6 [cytoplasm] → NADP(+) [endoplasmic reticulum membrane] + 3-hydroxyicosanoyl-CoA [endoplasmic reticulum membrane]
   Genes: C5DIE6_LACTC

652. B-hydroxyacyl-CoA dehydratase (trans-icos-2-enoyl-CoA) (No1) (r_2171No1)
   3-hydroxyicosanoyl-CoA [endoplasmic reticulum membrane] + 1.382e-10 prot_C5DG93 [cytoplasm] → H2O [endoplasmic reticulum membrane] + trans-icos-2-enoyl-CoA [endoplasmic reticulum membrane]
   Genes: C5DG93_LACTC

653. trans-2-enoyl-CoA reductase (n-C20:0CoA) (r_2178), EC 1.3.1.93
   H+ + NADPH + trans-icos-2-enoyl-CoA → icosanoyl-CoA + NADP(+)  (endoplasmic reticulum membrane)
   Genes: C5DIX6_LACTC

654. elongase II or III (3-oxodocosanoyl-CoA) (arm) (arm_r_2158)
   malonyl-CoA + H+ + icosanoyl-CoA → pmet_r_2158  (endoplasmic reticulum membrane)
   Genes: C5DKD4_LACTC or C5DFA8_LACTC

655. elongase II or III (3-oxodocosanoyl-CoA) (No1) (r_2158No1)
   3.8052e-05 prot_C5DKD4 [cytoplasm] + pmet_r_2158 [endoplasmic reticulum membrane] → CO2 [endoplasmic reticulum membrane] + CoA [endoplasmic reticulum membrane] + 3-oxodocosanoyl-CoA [endoplasmic reticulum membrane]
   Genes: C5DKD4_LACTC

656. B-ketoacyl-CoA reductase (3-hydroxydocosanoyl-CoA) (No1) (r_2165No1)
   H+ [endoplasmic reticulum membrane] + 3-oxodocosanoyl-CoA [endoplasmic reticulum membrane] + NADPH [endoplasmic reticulum membrane] + 2.3641e-06 prot_C5DIE6 [cytoplasm] → NADP(+) [endoplasmic reticulum membrane] + 3-hydroxydocosanoyl-CoA [endoplasmic reticulum membrane]
   Genes: C5DIE6_LACTC

657. B-hydroxyacyl-CoA dehydratase (trans-docos-2-enoyl-CoA) (No1) (r_2172No1)
   3-hydroxydocosanoyl-CoA [endoplasmic reticulum membrane] + 1.382e-10 prot_C5DG93 [cytoplasm] → H2O [endoplasmic reticulum membrane] + trans-docos-2-enoyl-CoA [endoplasmic reticulum membrane]
   Genes: C5DG93_LACTC

658. trans-2-enoyl-CoA reductase (n-C22:0CoA) (r_2179), EC 1.3.1.93
   H+ + NADPH + trans-docos-2-enoyl-CoA → docosanoyl-CoA + NADP(+)  (endoplasmic reticulum membrane)
   Genes: C5DIX6_LACTC

659. elongase II or III (3-oxotetracosanoyl-CoA) (arm) (arm_r_2159)
   malonyl-CoA + H+ + docosanoyl-CoA → pmet_r_2159  (endoplasmic reticulum membrane)
   Genes: C5DKD4_LACTC or C5DFA8_LACTC

660. elongase II or III (3-oxotetracosanoyl-CoA) (No1) (r_2159No1)
   3.8052e-05 prot_C5DKD4 [cytoplasm] + pmet_r_2159 [endoplasmic reticulum membrane] → CO2 [endoplasmic reticulum membrane] + CoA [endoplasmic reticulum membrane] + 3-oxotetracosanoyl-CoA [endoplasmic reticulum membrane]
   Genes: C5DKD4_LACTC

661. B-ketoacyl-CoA reductase (3-hydroxytetracosanoyl-CoA) (No1) (r_2166No1)
   H+ [endoplasmic reticulum membrane] + 3-oxotetracosanoyl-CoA [endoplasmic reticulum membrane] + NADPH [endoplasmic reticulum membrane] + 2.3641e-06 prot_C5DIE6 [cytoplasm] → NADP(+) [endoplasmic reticulum membrane] + 3-hydroxytetracosanoyl-CoA [endoplasmic reticulum membrane]
   Genes: C5DIE6_LACTC

662. B-hydroxyacyl-CoA dehydratase (trans-tetracos-2-enoyl-CoA) (No1) (r_2173No1)
   3-hydroxytetracosanoyl-CoA [endoplasmic reticulum membrane] + 1.382e-10 prot_C5DG93 [cytoplasm] → H2O [endoplasmic reticulum membrane] + trans-tetracos-2-enoyl-CoA [endoplasmic reticulum membrane]
   Genes: C5DG93_LACTC

663. trans-2-enoyl-CoA reductase (n-C24:0CoA) (r_2180), EC 1.3.1.93
   H+ + NADPH + trans-tetracos-2-enoyl-CoA → tetracosanoyl-CoA + NADP(+)  (endoplasmic reticulum membrane)
   Genes: C5DIX6_LACTC

664. elongase III (3-oxohexacosanoyl-CoA) (No1) (r_2160No1)
   malonyl-CoA [endoplasmic reticulum membrane] + H+ [endoplasmic reticulum membrane] + tetracosanoyl-CoA [endoplasmic reticulum membrane] + 3.8052e-05 prot_C5DFA8 [cytoplasm] → CO2 [endoplasmic reticulum membrane] + CoA [endoplasmic reticulum membrane] + 3-oxohexacosanoyl-CoA [endoplasmic reticulum membrane]
   Genes: C5DFA8_LACTC

665. B-ketoacyl-CoA reductase ((S)-3-hydroxyhexacosanoyl-CoA) (No1) (r_2167No1)
   H+ [endoplasmic reticulum membrane] + 3-oxohexacosanoyl-CoA [endoplasmic reticulum membrane] + NADPH [endoplasmic reticulum membrane] + 2.3641e-06 prot_C5DIE6 [cytoplasm] → NADP(+) [endoplasmic reticulum membrane] + (S)-3-hydroxyhexacosanoyl-CoA [endoplasmic reticulum membrane]
   Genes: C5DIE6_LACTC

666. B-hydroxyacyl-CoA dehydratase (trans-hexacos-2-enoyl-CoA) (No1) (r_2174No1)
   (S)-3-hydroxyhexacosanoyl-CoA [endoplasmic reticulum membrane] + 1.382e-10 prot_C5DG93 [cytoplasm] → H2O [endoplasmic reticulum membrane] + trans-hexacos-2-enoyl-CoA [endoplasmic reticulum membrane]
   Genes: C5DG93_LACTC

667. trans-2-enoyl-CoA reductase (n-C26:0CoA) (r_2181), EC 1.3.1.93
   H+ + NADPH + trans-hexacos-2-enoyl-CoA → NADP(+) + hexacosanoyl-CoA  (endoplasmic reticulum membrane)
   Genes: C5DIX6_LACTC

668. B-hydroxyacyl-CoA dehydratase (trans-hexacos-2-enoyl-CoA) (reversible) (No1) (r_2174_REVNo1)
   H2O [endoplasmic reticulum membrane] + trans-hexacos-2-enoyl-CoA [endoplasmic reticulum membrane] + 1.382e-10 prot_C5DG93 [cytoplasm] → (S)-3-hydroxyhexacosanoyl-CoA [endoplasmic reticulum membrane]
   Genes: C5DG93_LACTC

669. B-hydroxyacyl-CoA dehydratase (trans-tetracos-2-enoyl-CoA) (reversible) (No1) (r_2173_REVNo1)
   H2O [endoplasmic reticulum membrane] + trans-tetracos-2-enoyl-CoA [endoplasmic reticulum membrane] + 1.382e-10 prot_C5DG93 [cytoplasm] → 3-hydroxytetracosanoyl-CoA [endoplasmic reticulum membrane]
   Genes: C5DG93_LACTC

670. elongase II or III (3-oxotetracosanoyl-CoA) (No2) (r_2159No2)
   3.8052e-05 prot_C5DFA8 [cytoplasm] + pmet_r_2159 [endoplasmic reticulum membrane] → CO2 [endoplasmic reticulum membrane] + CoA [endoplasmic reticulum membrane] + 3-oxotetracosanoyl-CoA [endoplasmic reticulum membrane]
   Genes: C5DFA8_LACTC

671. B-hydroxyacyl-CoA dehydratase (trans-docos-2-enoyl-CoA) (reversible) (No1) (r_2172_REVNo1)
   H2O [endoplasmic reticulum membrane] + trans-docos-2-enoyl-CoA [endoplasmic reticulum membrane] + 1.382e-10 prot_C5DG93 [cytoplasm] → 3-hydroxydocosanoyl-CoA [endoplasmic reticulum membrane]
   Genes: C5DG93_LACTC

672. elongase II or III (3-oxodocosanoyl-CoA) (No2) (r_2158No2)
   3.8052e-05 prot_C5DFA8 [cytoplasm] + pmet_r_2158 [endoplasmic reticulum membrane] → CO2 [endoplasmic reticulum membrane] + CoA [endoplasmic reticulum membrane] + 3-oxodocosanoyl-CoA [endoplasmic reticulum membrane]
   Genes: C5DFA8_LACTC

673. B-hydroxyacyl-CoA dehydratase (trans-icos-2-enoyl-CoA) (reversible) (No1) (r_2171_REVNo1)
   H2O [endoplasmic reticulum membrane] + trans-icos-2-enoyl-CoA [endoplasmic reticulum membrane] + 1.382e-10 prot_C5DG93 [cytoplasm] → 3-hydroxyicosanoyl-CoA [endoplasmic reticulum membrane]
   Genes: C5DG93_LACTC

674. elongase II or III (3-oxoicosanoyl-CoA) (No2) (r_2157No2)
   pmet_r_2157 [endoplasmic reticulum membrane] + 3.8052e-05 prot_C5DFA8 [cytoplasm] → CO2 [endoplasmic reticulum membrane] + CoA [endoplasmic reticulum membrane] + 3-oxoicosanoyl-CoA [endoplasmic reticulum membrane]
   Genes: C5DFA8_LACTC

675. B-hydroxyacyl-CoA dehydratase (trans-octadec-2-enoyl-CoA) (reversible) (No1) (r_2170_REVNo1)
   H2O [endoplasmic reticulum membrane] + trans-octadec-2-enoyl-CoA [endoplasmic reticulum membrane] + 1.382e-10 prot_C5DG93 [cytoplasm] → 3-hydroxyoctadecanoyl-CoA [endoplasmic reticulum membrane]
   Genes: C5DG93_LACTC

676. B-hydroxyacyl-CoA dehydratase (trans-hexadec-2-enoyl-CoA) (reversible) (No1) (r_2169_REVNo1)
   H2O [endoplasmic reticulum membrane] + trans-hexadec-2-enoyl-CoA [endoplasmic reticulum membrane] + 1.382e-10 prot_C5DG93 [cytoplasm] → (S)-3-hydroxypalmitoyl-CoA [endoplasmic reticulum membrane]
   Genes: C5DG93_LACTC

677. PS decarboxylase (1-16:0, 2-16:1), mitochondrial membrane (No1) (r_2464No1)
   H+ [mitochondrial membrane] + phosphatidyl-L-serine (1-16:0, 2-16:1) [mitochondrial membrane] + 0.0052083 prot_C5DCY4 [cytoplasm] → CO2 [mitochondrial membrane] + phosphatidylethanolamine (1-16:0, 2-16:1) [mitochondrial membrane]
   Genes: C5DCY4_LACTC

678. PS decarboxylase (1-16:1, 2-16:1), mitochondrial membrane (No1) (r_2465No1)
   H+ [mitochondrial membrane] + phosphatidyl-L-serine (1-16:1, 2-16:1) [mitochondrial membrane] + 0.0052083 prot_C5DCY4 [cytoplasm] → CO2 [mitochondrial membrane] + phosphatidylethanolamine (1-16:1, 2-16:1) [mitochondrial membrane]
   Genes: C5DCY4_LACTC

679. PS decarboxylase (1-18:0, 2-16:1), mitochondrial membrane (No1) (r_2466No1)
   H+ [mitochondrial membrane] + phosphatidyl-L-serine (1-18:0, 2-16:1) [mitochondrial membrane] + 0.0052083 prot_C5DCY4 [cytoplasm] → CO2 [mitochondrial membrane] + phosphatidylethanolamine (1-18:0, 2-16:1) [mitochondrial membrane]
   Genes: C5DCY4_LACTC

680. PS decarboxylase (1-18:1, 2-16:1), mitochondrial membrane (No1) (r_2467No1)
   H+ [mitochondrial membrane] + phosphatidyl-L-serine (1-18:1, 2-16:1) [mitochondrial membrane] + 0.0052083 prot_C5DCY4 [cytoplasm] → CO2 [mitochondrial membrane] + phosphatidylethanolamine (1-18:1, 2-16:1) [mitochondrial membrane]
   Genes: C5DCY4_LACTC

681. PS decarboxylase (1-16:0, 2-18:1), mitochondrial membrane (No1) (r_2468No1)
   H+ [mitochondrial membrane] + phosphatidyl-L-serine (1-16:0, 2-18:1) [mitochondrial membrane] + 0.0052083 prot_C5DCY4 [cytoplasm] → CO2 [mitochondrial membrane] + phosphatidylethanolamine (1-16:0, 2-18:1) [mitochondrial membrane]
   Genes: C5DCY4_LACTC

682. PS decarboxylase (1-16:1, 2-18:1), mitochondrial membrane (No1) (r_2469No1)
   H+ [mitochondrial membrane] + phosphatidyl-L-serine (1-16:1, 2-18:1) [mitochondrial membrane] + 0.0052083 prot_C5DCY4 [cytoplasm] → CO2 [mitochondrial membrane] + phosphatidylethanolamine (1-16:1, 2-18:1) [mitochondrial membrane]
   Genes: C5DCY4_LACTC

683. PS decarboxylase (1-18:0, 2-18:1), mitochondrial membrane (No1) (r_2470No1)
   H+ [mitochondrial membrane] + phosphatidyl-L-serine (1-18:0, 2-18:1) [mitochondrial membrane] + 0.0052083 prot_C5DCY4 [cytoplasm] → CO2 [mitochondrial membrane] + phosphatidylethanolamine (1-18:0, 2-18:1) [mitochondrial membrane]
   Genes: C5DCY4_LACTC

684. PS decarboxylase (1-18:1, 2-18:1), mitochondrial membrane (No1) (r_2471No1)
   H+ [mitochondrial membrane] + phosphatidyl-L-serine (1-18:1, 2-18:1) [mitochondrial membrane] + 0.0052083 prot_C5DCY4 [cytoplasm] → CO2 [mitochondrial membrane] + phosphatidylethanolamine (1-18:1, 2-18:1) [mitochondrial membrane]
   Genes: C5DCY4_LACTC

685. PC phospholipase D (1-16:0, 2-16:1), cell envelope (No1) (r_3104No1)
   phosphatidylcholine (1-16:0, 2-16:1) [cell envelope] + H2O [cell envelope] + 0.00029869 prot_C5DIV4 [cytoplasm] → choline [cell envelope] + H+ [cell envelope] + phosphatidate (1-16:0, 2-16:1) [cell envelope]
   Genes: C5DIV4_LACTC

686. PC phospholipase D (1-16:1, 2-16:1), cell envelope (No1) (r_3105No1)
   H2O [cell envelope] + phosphatidylcholine (1-16:1, 2-16:1) [cell envelope] + 0.00029869 prot_C5DIV4 [cytoplasm] → choline [cell envelope] + H+ [cell envelope] + phosphatidate (1-16:1, 2-16:1) [cell envelope]
   Genes: C5DIV4_LACTC

687. PC phospholipase D (1-18:0, 2-16:1), cell envelope (No1) (r_3106No1)
   H2O [cell envelope] + phosphatidylcholine (1-18:0, 2-16:1) [cell envelope] + 0.00029869 prot_C5DIV4 [cytoplasm] → choline [cell envelope] + H+ [cell envelope] + phosphatidate (1-18:0, 2-16:1) [cell envelope]
   Genes: C5DIV4_LACTC

688. PC phospholipase D (1-18:1, 2-16:1), cell envelope (No1) (r_3107No1)
   H2O [cell envelope] + phosphatidylcholine (1-18:1, 2-16:1) [cell envelope] + 0.00029869 prot_C5DIV4 [cytoplasm] → choline [cell envelope] + H+ [cell envelope] + phosphatidate (1-18:1, 2-16:1) [cell envelope]
   Genes: C5DIV4_LACTC

689. PC phospholipase D (1-16:0, 2-18:1), cell envelope (No1) (r_3108No1)
   H2O [cell envelope] + phosphatidylcholine (1-16:0, 2-18:1) [cell envelope] + 0.00029869 prot_C5DIV4 [cytoplasm] → choline [cell envelope] + H+ [cell envelope] + phosphatidate (1-16:0, 2-18:1) [cell envelope]
   Genes: C5DIV4_LACTC

690. PC phospholipase D (1-16:1, 2-18:1), cell envelope (No1) (r_3109No1)
   H2O [cell envelope] + phosphatidylcholine (1-16:1, 2-18:1) [cell envelope] + 0.00029869 prot_C5DIV4 [cytoplasm] → choline [cell envelope] + H+ [cell envelope] + phosphatidate (1-16:1, 2-18:1) [cell envelope]
   Genes: C5DIV4_LACTC

691. PC phospholipase D (1-18:0, 2-18:1), cell envelope (No1) (r_3110No1)
   H2O [cell envelope] + phosphatidylcholine (1-18:0, 2-18:1) [cell envelope] + 0.00029869 prot_C5DIV4 [cytoplasm] → choline [cell envelope] + H+ [cell envelope] + phosphatidate (1-18:0, 2-18:1) [cell envelope]
   Genes: C5DIV4_LACTC

692. PC phospholipase D (1-18:1, 2-18:1), cell envelope (No1) (r_3111No1)
   H2O [cell envelope] + phosphatidylcholine (1-18:1, 2-18:1) [cell envelope] + 0.00029869 prot_C5DIV4 [cytoplasm] → choline [cell envelope] + H+ [cell envelope] + phosphatidate (1-18:1, 2-18:1) [cell envelope]
   Genes: C5DIV4_LACTC

693. TAG lipase (1-16:0, 2-16:1, 3-16:0), lipid particle (arm) (arm_r_3264)
   triglyceride (1-16:0, 2-16:1, 3-16:0) + H2O → pmet_r_3264  (lipid particle)
   Genes: C5DIF8_LACTC or C5DJP9_LACTC or C5DDA2_LACTC or C5DBZ6_LACTC

694. TAG lipase (1-16:0, 2-16:1, 3-16:0), lipid particle (No1) (r_3264No1)
   pmet_r_3264 [lipid particle] + 0.00015579 prot_C5DIF8 [cytoplasm] → H+ [lipid particle] + palmitate [lipid particle] + diglyceride (1-16:0, 2-16:1) [lipid particle]
   Genes: C5DIF8_LACTC

695. TAG lipase (1-16:0, 2-16:1, 3-16:0), lipid particle (No2) (r_3264No2)
   0.00015579 prot_C5DJP9 [cytoplasm] + pmet_r_3264 [lipid particle] → H+ [lipid particle] + palmitate [lipid particle] + diglyceride (1-16:0, 2-16:1) [lipid particle]
   Genes: C5DJP9_LACTC

696. TAG lipase (1-16:0, 2-16:1, 3-16:0), lipid particle (No3) (r_3264No3)
   pmet_r_3264 [lipid particle] + 0.00015579 prot_C5DDA2 [cytoplasm] → H+ [lipid particle] + palmitate [lipid particle] + diglyceride (1-16:0, 2-16:1) [lipid particle]
   Genes: C5DDA2_LACTC

697. TAG lipase (1-16:0, 2-16:1, 3-16:0), lipid particle (No4) (r_3264No4)
   pmet_r_3264 [lipid particle] + 0.00015579 prot_C5DBZ6 [cytoplasm] → H+ [lipid particle] + palmitate [lipid particle] + diglyceride (1-16:0, 2-16:1) [lipid particle]
   Genes: C5DBZ6_LACTC

698. TAG lipase (1-16:0, 2-16:1, 3-16:1), lipid particle (arm) (arm_r_3265)
   triglyceride (1-16:0, 2-16:1, 3-16:1) + H2O → pmet_r_3265  (lipid particle)
   Genes: C5DIF8_LACTC or C5DJP9_LACTC or C5DDA2_LACTC

699. TAG lipase (1-16:0, 2-16:1, 3-16:1), lipid particle (No1) (r_3265No1)
   0.00015579 prot_C5DIF8 [cytoplasm] + pmet_r_3265 [lipid particle] → H+ [lipid particle] + palmitoleate [lipid particle] + diglyceride (1-16:0, 2-16:1) [lipid particle]
   Genes: C5DIF8_LACTC

700. TAG lipase (1-16:0, 2-16:1, 3-16:1), lipid particle (No2) (r_3265No2)
   0.00015579 prot_C5DJP9 [cytoplasm] + pmet_r_3265 [lipid particle] → H+ [lipid particle] + palmitoleate [lipid particle] + diglyceride (1-16:0, 2-16:1) [lipid particle]
   Genes: C5DJP9_LACTC

701. TAG lipase (1-16:0, 2-16:1, 3-16:1), lipid particle (No3) (r_3265No3)
   0.00015579 prot_C5DDA2 [cytoplasm] + pmet_r_3265 [lipid particle] → H+ [lipid particle] + palmitoleate [lipid particle] + diglyceride (1-16:0, 2-16:1) [lipid particle]
   Genes: C5DDA2_LACTC

702. TAG lipase (1-16:0, 2-16:1, 3-18:0), lipid particle (arm) (arm_r_3266)
   triglyceride (1-16:0, 2-16:1, 3-18:0) + H2O → pmet_r_3266  (lipid particle)
   Genes: C5DIF8_LACTC or C5DJP9_LACTC or C5DDA2_LACTC

703. TAG lipase (1-16:0, 2-16:1, 3-18:0), lipid particle (No1) (r_3266No1)
   0.00015579 prot_C5DIF8 [cytoplasm] + pmet_r_3266 [lipid particle] → H+ [lipid particle] + stearate [lipid particle] + diglyceride (1-16:0, 2-16:1) [lipid particle]
   Genes: C5DIF8_LACTC

704. TAG lipase (1-16:0, 2-16:1, 3-18:0), lipid particle (No2) (r_3266No2)
   0.00015579 prot_C5DJP9 [cytoplasm] + pmet_r_3266 [lipid particle] → H+ [lipid particle] + stearate [lipid particle] + diglyceride (1-16:0, 2-16:1) [lipid particle]
   Genes: C5DJP9_LACTC

705. TAG lipase (1-16:0, 2-16:1, 3-18:0), lipid particle (No3) (r_3266No3)
   0.00015579 prot_C5DDA2 [cytoplasm] + pmet_r_3266 [lipid particle] → H+ [lipid particle] + stearate [lipid particle] + diglyceride (1-16:0, 2-16:1) [lipid particle]
   Genes: C5DDA2_LACTC

706. TAG lipase (1-16:0, 2-16:1, 3-18:1), lipid particle (arm) (arm_r_3267)
   triglyceride (1-16:0, 2-16:1, 3-18:1) + H2O → pmet_r_3267  (lipid particle)
   Genes: C5DIF8_LACTC or C5DJP9_LACTC or C5DDA2_LACTC

707. TAG lipase (1-16:0, 2-16:1, 3-18:1), lipid particle (No1) (r_3267No1)
   0.00015579 prot_C5DIF8 [cytoplasm] + pmet_r_3267 [lipid particle] → H+ [lipid particle] + oleate [lipid particle] + diglyceride (1-16:0, 2-16:1) [lipid particle]
   Genes: C5DIF8_LACTC

708. TAG lipase (1-16:0, 2-16:1, 3-18:1), lipid particle (No2) (r_3267No2)
   0.00015579 prot_C5DJP9 [cytoplasm] + pmet_r_3267 [lipid particle] → H+ [lipid particle] + oleate [lipid particle] + diglyceride (1-16:0, 2-16:1) [lipid particle]
   Genes: C5DJP9_LACTC

709. TAG lipase (1-16:0, 2-16:1, 3-18:1), lipid particle (No3) (r_3267No3)
   0.00015579 prot_C5DDA2 [cytoplasm] + pmet_r_3267 [lipid particle] → H+ [lipid particle] + oleate [lipid particle] + diglyceride (1-16:0, 2-16:1) [lipid particle]
   Genes: C5DDA2_LACTC

710. TAG lipase (1-16:1, 2-16:1, 3-16:0), lipid particle (arm) (arm_r_3268)
   triglyceride (1-16:1, 2-16:1, 3-16:0) + H2O → pmet_r_3268  (lipid particle)
   Genes: C5DIF8_LACTC or C5DJP9_LACTC or C5DDA2_LACTC

711. TAG lipase (1-16:1, 2-16:1, 3-16:0), lipid particle (No1) (r_3268No1)
   0.00015579 prot_C5DIF8 [cytoplasm] + pmet_r_3268 [lipid particle] → H+ [lipid particle] + palmitate [lipid particle] + diglyceride (1-16:1, 2-16:1) [lipid particle]
   Genes: C5DIF8_LACTC

712. TAG lipase (1-16:1, 2-16:1, 3-16:0), lipid particle (No2) (r_3268No2)
   0.00015579 prot_C5DJP9 [cytoplasm] + pmet_r_3268 [lipid particle] → H+ [lipid particle] + palmitate [lipid particle] + diglyceride (1-16:1, 2-16:1) [lipid particle]
   Genes: C5DJP9_LACTC

713. TAG lipase (1-16:1, 2-16:1, 3-16:0), lipid particle (No3) (r_3268No3)
   0.00015579 prot_C5DDA2 [cytoplasm] + pmet_r_3268 [lipid particle] → H+ [lipid particle] + palmitate [lipid particle] + diglyceride (1-16:1, 2-16:1) [lipid particle]
   Genes: C5DDA2_LACTC

714. TAG lipase (1-16:1, 2-16:1, 3-16:1), lipid particle (arm) (arm_r_3269)
   triglyceride (1-16:1, 2-16:1, 3-16:1) + H2O → pmet_r_3269  (lipid particle)
   Genes: C5DIF8_LACTC or C5DJP9_LACTC or C5DDA2_LACTC

715. TAG lipase (1-16:1, 2-16:1, 3-16:1), lipid particle (No1) (r_3269No1)
   0.00015579 prot_C5DIF8 [cytoplasm] + pmet_r_3269 [lipid particle] → H+ [lipid particle] + palmitoleate [lipid particle] + diglyceride (1-16:1, 2-16:1) [lipid particle]
   Genes: C5DIF8_LACTC

716. TAG lipase (1-16:1, 2-16:1, 3-16:1), lipid particle (No2) (r_3269No2)
   0.00015579 prot_C5DJP9 [cytoplasm] + pmet_r_3269 [lipid particle] → H+ [lipid particle] + palmitoleate [lipid particle] + diglyceride (1-16:1, 2-16:1) [lipid particle]
   Genes: C5DJP9_LACTC

717. TAG lipase (1-16:1, 2-16:1, 3-16:1), lipid particle (No3) (r_3269No3)
   0.00015579 prot_C5DDA2 [cytoplasm] + pmet_r_3269 [lipid particle] → H+ [lipid particle] + palmitoleate [lipid particle] + diglyceride (1-16:1, 2-16:1) [lipid particle]
   Genes: C5DDA2_LACTC

718. TAG lipase (1-16:1, 2-16:1, 3-18:0), lipid particle (arm) (arm_r_3270)
   triglyceride (1-16:1, 2-16:1, 3-18:0) + H2O → pmet_r_3270  (lipid particle)
   Genes: C5DIF8_LACTC or C5DJP9_LACTC or C5DDA2_LACTC

719. TAG lipase (1-16:1, 2-16:1, 3-18:0), lipid particle (No1) (r_3270No1)
   0.00015579 prot_C5DIF8 [cytoplasm] + pmet_r_3270 [lipid particle] → H+ [lipid particle] + stearate [lipid particle] + diglyceride (1-16:1, 2-16:1) [lipid particle]
   Genes: C5DIF8_LACTC

720. TAG lipase (1-16:1, 2-16:1, 3-18:0), lipid particle (No2) (r_3270No2)
   0.00015579 prot_C5DJP9 [cytoplasm] + pmet_r_3270 [lipid particle] → H+ [lipid particle] + stearate [lipid particle] + diglyceride (1-16:1, 2-16:1) [lipid particle]
   Genes: C5DJP9_LACTC

721. TAG lipase (1-16:1, 2-16:1, 3-18:0), lipid particle (No3) (r_3270No3)
   0.00015579 prot_C5DDA2 [cytoplasm] + pmet_r_3270 [lipid particle] → H+ [lipid particle] + stearate [lipid particle] + diglyceride (1-16:1, 2-16:1) [lipid particle]
   Genes: C5DDA2_LACTC

722. TAG lipase (1-16:1, 2-16:1, 3-18:1), lipid particle (arm) (arm_r_3271)
   triglyceride (1-16:1, 2-16:1, 3-18:1) + H2O → pmet_r_3271  (lipid particle)
   Genes: C5DIF8_LACTC or C5DJP9_LACTC or C5DDA2_LACTC

723. TAG lipase (1-16:1, 2-16:1, 3-18:1), lipid particle (No1) (r_3271No1)
   0.00015579 prot_C5DIF8 [cytoplasm] + pmet_r_3271 [lipid particle] → H+ [lipid particle] + oleate [lipid particle] + diglyceride (1-16:1, 2-16:1) [lipid particle]
   Genes: C5DIF8_LACTC

724. TAG lipase (1-16:1, 2-16:1, 3-18:1), lipid particle (No2) (r_3271No2)
   0.00015579 prot_C5DJP9 [cytoplasm] + pmet_r_3271 [lipid particle] → H+ [lipid particle] + oleate [lipid particle] + diglyceride (1-16:1, 2-16:1) [lipid particle]
   Genes: C5DJP9_LACTC

725. TAG lipase (1-16:1, 2-16:1, 3-18:1), lipid particle (No3) (r_3271No3)
   0.00015579 prot_C5DDA2 [cytoplasm] + pmet_r_3271 [lipid particle] → H+ [lipid particle] + oleate [lipid particle] + diglyceride (1-16:1, 2-16:1) [lipid particle]
   Genes: C5DDA2_LACTC

726. TAG lipase (1-18:0, 2-16:1, 3-16:0), lipid particle (arm) (arm_r_3272)
   triglyceride (1-18:0, 2-16:1, 3-16:0) + H2O → pmet_r_3272  (lipid particle)
   Genes: C5DIF8_LACTC or C5DJP9_LACTC or C5DDA2_LACTC

727. TAG lipase (1-18:0, 2-16:1, 3-16:0), lipid particle (No1) (r_3272No1)
   0.00015579 prot_C5DIF8 [cytoplasm] + pmet_r_3272 [lipid particle] → H+ [lipid particle] + palmitate [lipid particle] + diglyceride (1-18:0, 2-16:1) [lipid particle]
   Genes: C5DIF8_LACTC

728. TAG lipase (1-18:0, 2-16:1, 3-16:0), lipid particle (No2) (r_3272No2)
   0.00015579 prot_C5DJP9 [cytoplasm] + pmet_r_3272 [lipid particle] → H+ [lipid particle] + palmitate [lipid particle] + diglyceride (1-18:0, 2-16:1) [lipid particle]
   Genes: C5DJP9_LACTC

729. TAG lipase (1-18:0, 2-16:1, 3-16:0), lipid particle (No3) (r_3272No3)
   0.00015579 prot_C5DDA2 [cytoplasm] + pmet_r_3272 [lipid particle] → H+ [lipid particle] + palmitate [lipid particle] + diglyceride (1-18:0, 2-16:1) [lipid particle]
   Genes: C5DDA2_LACTC

730. TAG lipase (1-18:0, 2-16:1, 3-16:1), lipid particle (arm) (arm_r_3273)
   triglyceride (1-18:0, 2-16:1, 3-16:1) + H2O → pmet_r_3273  (lipid particle)
   Genes: C5DIF8_LACTC or C5DJP9_LACTC or C5DDA2_LACTC

731. TAG lipase (1-18:0, 2-16:1, 3-16:1), lipid particle (No1) (r_3273No1)
   0.00015579 prot_C5DIF8 [cytoplasm] + pmet_r_3273 [lipid particle] → H+ [lipid particle] + palmitoleate [lipid particle] + diglyceride (1-18:0, 2-16:1) [lipid particle]
   Genes: C5DIF8_LACTC

732. TAG lipase (1-18:0, 2-16:1, 3-16:1), lipid particle (No2) (r_3273No2)
   0.00015579 prot_C5DJP9 [cytoplasm] + pmet_r_3273 [lipid particle] → H+ [lipid particle] + palmitoleate [lipid particle] + diglyceride (1-18:0, 2-16:1) [lipid particle]
   Genes: C5DJP9_LACTC

733. TAG lipase (1-18:0, 2-16:1, 3-16:1), lipid particle (No3) (r_3273No3)
   0.00015579 prot_C5DDA2 [cytoplasm] + pmet_r_3273 [lipid particle] → H+ [lipid particle] + palmitoleate [lipid particle] + diglyceride (1-18:0, 2-16:1) [lipid particle]
   Genes: C5DDA2_LACTC

734. TAG lipase (1-18:0, 2-16:1, 3-18:0), lipid particle (arm) (arm_r_3274)
   triglyceride (1-18:0, 2-16:1, 3-18:0) + H2O → pmet_r_3274  (lipid particle)
   Genes: C5DIF8_LACTC or C5DJP9_LACTC or C5DDA2_LACTC

735. TAG lipase (1-18:0, 2-16:1, 3-18:0), lipid particle (No1) (r_3274No1)
   0.00015579 prot_C5DIF8 [cytoplasm] + pmet_r_3274 [lipid particle] → H+ [lipid particle] + stearate [lipid particle] + diglyceride (1-18:0, 2-16:1) [lipid particle]
   Genes: C5DIF8_LACTC

736. TAG lipase (1-18:0, 2-16:1, 3-18:0), lipid particle (No2) (r_3274No2)
   0.00015579 prot_C5DJP9 [cytoplasm] + pmet_r_3274 [lipid particle] → H+ [lipid particle] + stearate [lipid particle] + diglyceride (1-18:0, 2-16:1) [lipid particle]
   Genes: C5DJP9_LACTC

737. TAG lipase (1-18:0, 2-16:1, 3-18:0), lipid particle (No3) (r_3274No3)
   0.00015579 prot_C5DDA2 [cytoplasm] + pmet_r_3274 [lipid particle] → H+ [lipid particle] + stearate [lipid particle] + diglyceride (1-18:0, 2-16:1) [lipid particle]
   Genes: C5DDA2_LACTC

738. TAG lipase (1-18:0, 2-16:1, 3-18:1), lipid particle (arm) (arm_r_3275)
   triglyceride (1-18:0, 2-16:1, 3-18:1) + H2O → pmet_r_3275  (lipid particle)
   Genes: C5DIF8_LACTC or C5DJP9_LACTC or C5DDA2_LACTC

739. TAG lipase (1-18:0, 2-16:1, 3-18:1), lipid particle (No1) (r_3275No1)
   0.00015579 prot_C5DIF8 [cytoplasm] + pmet_r_3275 [lipid particle] → H+ [lipid particle] + oleate [lipid particle] + diglyceride (1-18:0, 2-16:1) [lipid particle]
   Genes: C5DIF8_LACTC

740. TAG lipase (1-18:0, 2-16:1, 3-18:1), lipid particle (No2) (r_3275No2)
   0.00015579 prot_C5DJP9 [cytoplasm] + pmet_r_3275 [lipid particle] → H+ [lipid particle] + oleate [lipid particle] + diglyceride (1-18:0, 2-16:1) [lipid particle]
   Genes: C5DJP9_LACTC

741. TAG lipase (1-18:0, 2-16:1, 3-18:1), lipid particle (No3) (r_3275No3)
   0.00015579 prot_C5DDA2 [cytoplasm] + pmet_r_3275 [lipid particle] → H+ [lipid particle] + oleate [lipid particle] + diglyceride (1-18:0, 2-16:1) [lipid particle]
   Genes: C5DDA2_LACTC

742. TAG lipase (1-18:1, 2-16:1, 3-16:0), lipid particle (arm) (arm_r_3276)
   triglyceride (1-18:1, 2-16:1, 3-16:0) + H2O → pmet_r_3276  (lipid particle)
   Genes: C5DIF8_LACTC or C5DJP9_LACTC or C5DDA2_LACTC

743. TAG lipase (1-18:1, 2-16:1, 3-16:0), lipid particle (No1) (r_3276No1)
   0.00015579 prot_C5DIF8 [cytoplasm] + pmet_r_3276 [lipid particle] → H+ [lipid particle] + palmitate [lipid particle] + diglyceride (1-18:1, 2-16:1) [lipid particle]
   Genes: C5DIF8_LACTC

744. TAG lipase (1-18:1, 2-16:1, 3-16:0), lipid particle (No2) (r_3276No2)
   0.00015579 prot_C5DJP9 [cytoplasm] + pmet_r_3276 [lipid particle] → H+ [lipid particle] + palmitate [lipid particle] + diglyceride (1-18:1, 2-16:1) [lipid particle]
   Genes: C5DJP9_LACTC

745. TAG lipase (1-18:1, 2-16:1, 3-16:0), lipid particle (No3) (r_3276No3)
   0.00015579 prot_C5DDA2 [cytoplasm] + pmet_r_3276 [lipid particle] → H+ [lipid particle] + palmitate [lipid particle] + diglyceride (1-18:1, 2-16:1) [lipid particle]
   Genes: C5DDA2_LACTC

746. TAG lipase (1-18:1, 2-16:1, 3-16:1), lipid particle (arm) (arm_r_3277)
   triglyceride (1-18:1, 2-16:1, 3-16:1) + H2O → pmet_r_3277  (lipid particle)
   Genes: C5DIF8_LACTC or C5DJP9_LACTC or C5DDA2_LACTC

747. TAG lipase (1-18:1, 2-16:1, 3-16:1), lipid particle (No1) (r_3277No1)
   0.00015579 prot_C5DIF8 [cytoplasm] + pmet_r_3277 [lipid particle] → H+ [lipid particle] + palmitoleate [lipid particle] + diglyceride (1-18:1, 2-16:1) [lipid particle]
   Genes: C5DIF8_LACTC

748. TAG lipase (1-18:1, 2-16:1, 3-16:1), lipid particle (No2) (r_3277No2)
   0.00015579 prot_C5DJP9 [cytoplasm] + pmet_r_3277 [lipid particle] → H+ [lipid particle] + palmitoleate [lipid particle] + diglyceride (1-18:1, 2-16:1) [lipid particle]
   Genes: C5DJP9_LACTC

749. TAG lipase (1-18:1, 2-16:1, 3-16:1), lipid particle (No3) (r_3277No3)
   0.00015579 prot_C5DDA2 [cytoplasm] + pmet_r_3277 [lipid particle] → H+ [lipid particle] + palmitoleate [lipid particle] + diglyceride (1-18:1, 2-16:1) [lipid particle]
   Genes: C5DDA2_LACTC

750. TAG lipase (1-18:1, 2-16:1, 3-18:0), lipid particle (arm) (arm_r_3278)
   triglyceride (1-18:1, 2-16:1, 3-18:0) + H2O → pmet_r_3278  (lipid particle)
   Genes: C5DIF8_LACTC or C5DJP9_LACTC or C5DDA2_LACTC

751. TAG lipase (1-18:1, 2-16:1, 3-18:0), lipid particle (No1) (r_3278No1)
   0.00015579 prot_C5DIF8 [cytoplasm] + pmet_r_3278 [lipid particle] → H+ [lipid particle] + stearate [lipid particle] + diglyceride (1-18:1, 2-16:1) [lipid particle]
   Genes: C5DIF8_LACTC

752. TAG lipase (1-18:1, 2-16:1, 3-18:0), lipid particle (No2) (r_3278No2)
   0.00015579 prot_C5DJP9 [cytoplasm] + pmet_r_3278 [lipid particle] → H+ [lipid particle] + stearate [lipid particle] + diglyceride (1-18:1, 2-16:1) [lipid particle]
   Genes: C5DJP9_LACTC

753. TAG lipase (1-18:1, 2-16:1, 3-18:0), lipid particle (No3) (r_3278No3)
   0.00015579 prot_C5DDA2 [cytoplasm] + pmet_r_3278 [lipid particle] → H+ [lipid particle] + stearate [lipid particle] + diglyceride (1-18:1, 2-16:1) [lipid particle]
   Genes: C5DDA2_LACTC

754. TAG lipase (1-18:1, 2-16:1, 3-18:1), lipid particle (arm) (arm_r_3279)
   triglyceride (1-18:1, 2-16:1, 3-18:1) + H2O → pmet_r_3279  (lipid particle)
   Genes: C5DIF8_LACTC or C5DJP9_LACTC or C5DDA2_LACTC

755. TAG lipase (1-18:1, 2-16:1, 3-18:1), lipid particle (No1) (r_3279No1)
   0.00015579 prot_C5DIF8 [cytoplasm] + pmet_r_3279 [lipid particle] → H+ [lipid particle] + oleate [lipid particle] + diglyceride (1-18:1, 2-16:1) [lipid particle]
   Genes: C5DIF8_LACTC

756. TAG lipase (1-18:1, 2-16:1, 3-18:1), lipid particle (No2) (r_3279No2)
   0.00015579 prot_C5DJP9 [cytoplasm] + pmet_r_3279 [lipid particle] → H+ [lipid particle] + oleate [lipid particle] + diglyceride (1-18:1, 2-16:1) [lipid particle]
   Genes: C5DJP9_LACTC

757. TAG lipase (1-18:1, 2-16:1, 3-18:1), lipid particle (No3) (r_3279No3)
   0.00015579 prot_C5DDA2 [cytoplasm] + pmet_r_3279 [lipid particle] → H+ [lipid particle] + oleate [lipid particle] + diglyceride (1-18:1, 2-16:1) [lipid particle]
   Genes: C5DDA2_LACTC

758. TAG lipase (1-16:0, 2-18:1, 3-16:0), lipid particle (arm) (arm_r_3280)
   triglyceride (1-16:0, 2-18:1, 3-16:0) + H2O → pmet_r_3280  (lipid particle)
   Genes: C5DIF8_LACTC or C5DJP9_LACTC or C5DDA2_LACTC

759. TAG lipase (1-16:0, 2-18:1, 3-16:0), lipid particle (No1) (r_3280No1)
   0.00015579 prot_C5DIF8 [cytoplasm] + pmet_r_3280 [lipid particle] → H+ [lipid particle] + palmitate [lipid particle] + diglyceride (1-16:0, 2-18:1) [lipid particle]
   Genes: C5DIF8_LACTC

760. TAG lipase (1-16:0, 2-18:1, 3-16:0), lipid particle (No2) (r_3280No2)
   0.00015579 prot_C5DJP9 [cytoplasm] + pmet_r_3280 [lipid particle] → H+ [lipid particle] + palmitate [lipid particle] + diglyceride (1-16:0, 2-18:1) [lipid particle]
   Genes: C5DJP9_LACTC

761. TAG lipase (1-16:0, 2-18:1, 3-16:0), lipid particle (No3) (r_3280No3)
   0.00015579 prot_C5DDA2 [cytoplasm] + pmet_r_3280 [lipid particle] → H+ [lipid particle] + palmitate [lipid particle] + diglyceride (1-16:0, 2-18:1) [lipid particle]
   Genes: C5DDA2_LACTC

762. TAG lipase (1-16:0, 2-18:1, 3-16:1), lipid particle (arm) (arm_r_3281)
   triglyceride (1-16:0, 2-18:1, 3-16:1) + H2O → pmet_r_3281  (lipid particle)
   Genes: C5DIF8_LACTC or C5DJP9_LACTC or C5DDA2_LACTC

763. TAG lipase (1-16:0, 2-18:1, 3-16:1), lipid particle (No1) (r_3281No1)
   0.00015579 prot_C5DIF8 [cytoplasm] + pmet_r_3281 [lipid particle] → H+ [lipid particle] + palmitoleate [lipid particle] + diglyceride (1-16:0, 2-18:1) [lipid particle]
   Genes: C5DIF8_LACTC

764. TAG lipase (1-16:0, 2-18:1, 3-16:1), lipid particle (No2) (r_3281No2)
   0.00015579 prot_C5DJP9 [cytoplasm] + pmet_r_3281 [lipid particle] → H+ [lipid particle] + palmitoleate [lipid particle] + diglyceride (1-16:0, 2-18:1) [lipid particle]
   Genes: C5DJP9_LACTC

765. TAG lipase (1-16:0, 2-18:1, 3-16:1), lipid particle (No3) (r_3281No3)
   0.00015579 prot_C5DDA2 [cytoplasm] + pmet_r_3281 [lipid particle] → H+ [lipid particle] + palmitoleate [lipid particle] + diglyceride (1-16:0, 2-18:1) [lipid particle]
   Genes: C5DDA2_LACTC

766. TAG lipase (1-16:0, 2-18:1, 3-18:0), lipid particle (arm) (arm_r_3282)
   triglyceride (1-16:0, 2-18:1, 3-18:0) + H2O → pmet_r_3282  (lipid particle)
   Genes: C5DIF8_LACTC or C5DJP9_LACTC or C5DDA2_LACTC

767. TAG lipase (1-16:0, 2-18:1, 3-18:0), lipid particle (No1) (r_3282No1)
   0.00015579 prot_C5DIF8 [cytoplasm] + pmet_r_3282 [lipid particle] → H+ [lipid particle] + stearate [lipid particle] + diglyceride (1-16:0, 2-18:1) [lipid particle]
   Genes: C5DIF8_LACTC

768. TAG lipase (1-16:0, 2-18:1, 3-18:0), lipid particle (No2) (r_3282No2)
   0.00015579 prot_C5DJP9 [cytoplasm] + pmet_r_3282 [lipid particle] → H+ [lipid particle] + stearate [lipid particle] + diglyceride (1-16:0, 2-18:1) [lipid particle]
   Genes: C5DJP9_LACTC

769. TAG lipase (1-16:0, 2-18:1, 3-18:0), lipid particle (No3) (r_3282No3)
   0.00015579 prot_C5DDA2 [cytoplasm] + pmet_r_3282 [lipid particle] → H+ [lipid particle] + stearate [lipid particle] + diglyceride (1-16:0, 2-18:1) [lipid particle]
   Genes: C5DDA2_LACTC

770. TAG lipase (1-16:0, 2-18:1, 3-18:1), lipid particle (arm) (arm_r_3283)
   triglyceride (1-16:0, 2-18:1, 3-18:1) + H2O → pmet_r_3283  (lipid particle)
   Genes: C5DIF8_LACTC or C5DJP9_LACTC or C5DDA2_LACTC

771. TAG lipase (1-16:0, 2-18:1, 3-18:1), lipid particle (No1) (r_3283No1)
   0.00015579 prot_C5DIF8 [cytoplasm] + pmet_r_3283 [lipid particle] → H+ [lipid particle] + oleate [lipid particle] + diglyceride (1-16:0, 2-18:1) [lipid particle]
   Genes: C5DIF8_LACTC

772. TAG lipase (1-16:0, 2-18:1, 3-18:1), lipid particle (No2) (r_3283No2)
   0.00015579 prot_C5DJP9 [cytoplasm] + pmet_r_3283 [lipid particle] → H+ [lipid particle] + oleate [lipid particle] + diglyceride (1-16:0, 2-18:1) [lipid particle]
   Genes: C5DJP9_LACTC

773. TAG lipase (1-16:0, 2-18:1, 3-18:1), lipid particle (No3) (r_3283No3)
   0.00015579 prot_C5DDA2 [cytoplasm] + pmet_r_3283 [lipid particle] → H+ [lipid particle] + oleate [lipid particle] + diglyceride (1-16:0, 2-18:1) [lipid particle]
   Genes: C5DDA2_LACTC

774. TAG lipase (1-16:1, 2-18:1, 3-16:0), lipid particle (arm) (arm_r_3284)
   triglyceride (1-16:1, 2-18:1, 3-16:0) + H2O → pmet_r_3284  (lipid particle)
   Genes: C5DIF8_LACTC or C5DJP9_LACTC or C5DDA2_LACTC

775. TAG lipase (1-16:1, 2-18:1, 3-16:0), lipid particle (No1) (r_3284No1)
   0.00015579 prot_C5DIF8 [cytoplasm] + pmet_r_3284 [lipid particle] → H+ [lipid particle] + palmitate [lipid particle] + diglyceride (1-16:1, 2-18:1) [lipid particle]
   Genes: C5DIF8_LACTC

776. TAG lipase (1-16:1, 2-18:1, 3-16:0), lipid particle (No2) (r_3284No2)
   0.00015579 prot_C5DJP9 [cytoplasm] + pmet_r_3284 [lipid particle] → H+ [lipid particle] + palmitate [lipid particle] + diglyceride (1-16:1, 2-18:1) [lipid particle]
   Genes: C5DJP9_LACTC

777. TAG lipase (1-16:1, 2-18:1, 3-16:0), lipid particle (No3) (r_3284No3)
   0.00015579 prot_C5DDA2 [cytoplasm] + pmet_r_3284 [lipid particle] → H+ [lipid particle] + palmitate [lipid particle] + diglyceride (1-16:1, 2-18:1) [lipid particle]
   Genes: C5DDA2_LACTC

778. TAG lipase (1-16:1, 2-18:1, 3-16:1), lipid particle (arm) (arm_r_3285)
   triglyceride (1-16:1, 2-18:1, 3-16:1) + H2O → pmet_r_3285  (lipid particle)
   Genes: C5DIF8_LACTC or C5DJP9_LACTC or C5DDA2_LACTC

779. TAG lipase (1-16:1, 2-18:1, 3-16:1), lipid particle (No1) (r_3285No1)
   0.00015579 prot_C5DIF8 [cytoplasm] + pmet_r_3285 [lipid particle] → H+ [lipid particle] + palmitoleate [lipid particle] + diglyceride (1-16:1, 2-18:1) [lipid particle]
   Genes: C5DIF8_LACTC

780. TAG lipase (1-16:1, 2-18:1, 3-16:1), lipid particle (No2) (r_3285No2)
   0.00015579 prot_C5DJP9 [cytoplasm] + pmet_r_3285 [lipid particle] → H+ [lipid particle] + palmitoleate [lipid particle] + diglyceride (1-16:1, 2-18:1) [lipid particle]
   Genes: C5DJP9_LACTC

781. TAG lipase (1-16:1, 2-18:1, 3-16:1), lipid particle (No3) (r_3285No3)
   0.00015579 prot_C5DDA2 [cytoplasm] + pmet_r_3285 [lipid particle] → H+ [lipid particle] + palmitoleate [lipid particle] + diglyceride (1-16:1, 2-18:1) [lipid particle]
   Genes: C5DDA2_LACTC

782. TAG lipase (1-16:1, 2-18:1, 3-18:0), lipid particle (arm) (arm_r_3286)
   triglyceride (1-16:1, 2-18:1, 3-18:0) + H2O → pmet_r_3286  (lipid particle)
   Genes: C5DIF8_LACTC or C5DJP9_LACTC or C5DDA2_LACTC

783. TAG lipase (1-16:1, 2-18:1, 3-18:0), lipid particle (No1) (r_3286No1)
   0.00015579 prot_C5DIF8 [cytoplasm] + pmet_r_3286 [lipid particle] → H+ [lipid particle] + stearate [lipid particle] + diglyceride (1-16:1, 2-18:1) [lipid particle]
   Genes: C5DIF8_LACTC

784. TAG lipase (1-16:1, 2-18:1, 3-18:0), lipid particle (No2) (r_3286No2)
   0.00015579 prot_C5DJP9 [cytoplasm] + pmet_r_3286 [lipid particle] → H+ [lipid particle] + stearate [lipid particle] + diglyceride (1-16:1, 2-18:1) [lipid particle]
   Genes: C5DJP9_LACTC

785. TAG lipase (1-16:1, 2-18:1, 3-18:0), lipid particle (No3) (r_3286No3)
   0.00015579 prot_C5DDA2 [cytoplasm] + pmet_r_3286 [lipid particle] → H+ [lipid particle] + stearate [lipid particle] + diglyceride (1-16:1, 2-18:1) [lipid particle]
   Genes: C5DDA2_LACTC

786. TAG lipase (1-16:1, 2-18:1, 3-18:1), lipid particle (arm) (arm_r_3287)
   triglyceride (1-16:1, 2-18:1, 3-18:1) + H2O → pmet_r_3287  (lipid particle)
   Genes: C5DIF8_LACTC or C5DJP9_LACTC or C5DDA2_LACTC

787. TAG lipase (1-16:1, 2-18:1, 3-18:1), lipid particle (No1) (r_3287No1)
   0.00015579 prot_C5DIF8 [cytoplasm] + pmet_r_3287 [lipid particle] → H+ [lipid particle] + oleate [lipid particle] + diglyceride (1-16:1, 2-18:1) [lipid particle]
   Genes: C5DIF8_LACTC

788. TAG lipase (1-16:1, 2-18:1, 3-18:1), lipid particle (No2) (r_3287No2)
   0.00015579 prot_C5DJP9 [cytoplasm] + pmet_r_3287 [lipid particle] → H+ [lipid particle] + oleate [lipid particle] + diglyceride (1-16:1, 2-18:1) [lipid particle]
   Genes: C5DJP9_LACTC